One subsystem of AGORA2 Providencia rettgeri Dmel1, a genome-scale metabolic model of Providencia rettgeri Dmel1, version 2.01: 4 reactions and 3 genes.
Reactions are grouped by the subsystem they have in other AGORA2 strains.

1. (3S)-3-Hydroxyacyl-CoA:NAD+ oxidoreductase
   (Hydroxymethylphenyl)succinyl-CoA + NAD+ ⇌ Benzoylsuccinyl-CoA + H+ + NADH  (cytoplasm)
   Genes: WP_004266151.1

2. 3-Methylbenzaldehyde: NADP+ Oxidoreductase
   3-Methylbenzaldehyde + H2O + NADP+ ⇌ 2 H+ + m-toluate + NADPH  (cytoplasm)
   Genes: epd [WP_004914418.1]

3. benzaldehyde:NADP+ oxidoreductase
   Benzaldehyde + H2O + NADP+ ⇌ benzoate + 2 H+ + NADPH  (cytoplasm)
   Genes: epd [WP_004914418.1]

4. 4-Carboxymethyl-4-methylbut-2-en-1,4-olide methylmutase
   4-Methylmuconolactone ⇌ 3-Methylmuconolactone  (cytoplasm)
   Genes: WP_004913545.1

Subsystem: Toluene degradation